Organism: Davidia involucrata
Source: MapMan bin assignment (PLAZA 5.0)

Genes assigned to this bin (2):
- Dinv07561
- Dinv40563

MapMan bin: Protein biosynthesis > organelle machinery > mitochondrial ribosome > large ribosomal subunit proteome > component mtRPL21
Identifier: 17.7.1.1.20
Parent bin: Protein biosynthesis > organelle machinery > mitochondrial ribosome > large ribosomal subunit proteome
